Pathway: Cobalamin transport and metabolism - Thermococcus nautili
KEGG pathway tnu04980
Organism: Thermococcus nautili (Prokaryotes > Archaea > Methanobacteriota > Thermococcus)
Derived from the reference map by orthology, which does not show that the pathway is active here.
Class: Organismal Systems > Digestive system

[Interactions and regulation (reference wiring, genes placed by orthology)]
  BD01_0499 [MMAB] activates Cob(II)alamin by binding.
  Cobamide coenzyme binds BD01_0913 [MMAA].

[Genes]
  BD01_0499: hypothetical protein [K00798; EC 2.5.1.17]
  BD01_0913: Putative periplasmic protein kinase ArgK and related GTPases of G3E family [K07588; EC 3.6.5.-]
